Alternate Carbon Metabolism in Robiginitalea myxolifaciens DSM 21019
Subsystem of EMBL GEMs Robiginitalea myxolifaciens DSM 21019, a genome-scale metabolic model of Robiginitalea myxolifaciens DSM 21019. It holds 63 reactions and 54 genes.
The model file names no subsystems; reactions are grouped by the subsystem or pathway that their identifiers have in BiGG, VMH, KEGG or MetaCyc, so a group may be only a fragment of its pathway.

1. S-Propane-1,2-diol facilitated transport
   (S)-Propane-1,2-diol [extracellular space] ⇌ (S)-Propane-1,2-diol [cytosol]

2. Lacaldehyde reductase (S-propane-1,2-diol forming), EC 1.1.1.77
   H+ + L-Lactaldehyde + NADH ⇌ (S)-Propane-1,2-diol + NAD+  (cytosol)
   Genes: WP_092982625.1

3. 5-dehydro-D-gluconate reductase, EC 1.1.1.69
   5-Dehydro-D-gluconate + H+ + NADPH ⇌ D-Gluconate + NADP+  (cytosol)
   Genes: WP_092982953.1

4. Gluconokinase, EC 2.7.1.12
   ATP + D-Gluconate → 6-Phospho-D-gluconate + ADP + H+  (cytosol)
   Genes: WP_092982166.1

5. Arabinose-5-phosphate isomerase, EC 5.3.1.13
   D-Ribulose 5-phosphate ⇌ D-Arabinose 5-phosphate  (cytosol)
   Genes: WP_092982758.1

6. N-acetylmuramate 6-phosphate hydrolase, EC 4.2.1.126
   N-acetylmuramate 6-phosphate + H2O → N-Acetyl-D-glucosamine 6-phosphate + D-Lactate  (cytosol)
   Genes: WP_092979961.1

7. N-acetylmannosamine 6-phosphate epimerase, EC 5.1.3.9
   N-Acetyl-D-mannosamine 6-phosphate ⇌ N-Acetyl-D-glucosamine 6-phosphate  (cytosol)

8. Alcohol dehydrogenase (glycerol), EC 1.1.1.72
   D-Glyceraldehyde + H+ + NADH ⇌ Glycerol + NAD+  (cytosol)

9. Glycerol kinase, EC 2.7.1.30
   ATP + Glycerol → ADP + Glycerol 3-phosphate + H+  (cytosol)
   Genes: WP_092981842.1

10. Glycerol-3-phosphate dehydrogenase (NADP), EC 1.1.1.94
   Glycerol 3-phosphate + NADP+ ⇌ Dihydroxyacetone phosphate + H+ + NADPH  (cytosol)
   Genes: WP_092981598.1

11. Tagatose-bisphosphate aldolase, EC 4.1.2.40
   D-Tagatose 1,6-biphosphate ⇌ Dihydroxyacetone phosphate + Glyceraldehyde 3-phosphate  (cytosol)

12. Glycerol-3-phosphatase, EC 3.1.3.21
   Glycerol 3-phosphate + H2O → Glycerol + Phosphate  (cytosol)
   Genes: WP_092982710.1

13. Aldehyde dehydrogenase (phenylacetaldehyde, NAD), EC 1.2.1.5
   H2O + NAD+ + Phenylacetaldehyde ⇌ 2 H+ + NADH + Phenylacetic acid  (cytosol)
   Genes: WP_092982899.1

14. Aldehyde dehydrogenase (acetaldehyde, NAD), EC 1.2.1.5
   Acetaldehyde + H2O + NAD+ → Acetate + 2 H+ + NADH  (cytosol)
   Genes: WP_092981589.1 or WP_092982356.1 or WP_092982434.1 or WP_092982899.1

15. Aldehyde dehydrogenase (acetaldehyde, NADP), EC 1.2.1.5
   Acetaldehyde + H2O + NADP+ → Acetate + 2 H+ + NADPH  (cytosol)
   Genes: WP_092982356.1

16. Aldehyde dehydrogenase (propanal, NADP)
   H2O + NADP+ + Propanal → 2 H+ + NADPH + Propionate (n-C3:0)  (cytosol)
   Genes: WP_092982356.1

17. Acetate-CoA ligase (ADP-forming), EC 6.2.1.13
   ATP + CoA + Propionate (n-C3:0) → ADP + Phosphate + Propanoyl-CoA  (cytosol)
   Genes: WP_092982594.1

18. Pyruvate synthase
   2-Oxobutanoate + CoA + Ferredoxin (oxidized form 4:2) ⇌ CO2 + H+ + Propanoyl-CoA + Ferredoxin (reduced form 4:2)  (cytosol)

19. 4-methyl-2-oxopentaoate dehydrogenase (ferredoxin)
   4-Methyl-2-oxopentanoate + CoA + Ferredoxin (oxidized form 4:2) ⇌ CO2 + H+ + Isovaleryl-CoA + Ferredoxin (reduced form 4:2)  (cytosol)

20. 3-methyl-2-oxobutanoate dehydrogenase (ferredoxin)
   3-Methyl-2-oxobutanoate + CoA + Ferredoxin (oxidized form 4:2) ⇌ CO2 + H+ + Isobutyryl-CoA + Ferredoxin (reduced form 4:2)  (cytosol)

21. 3-oxoacid CoA-transferase (Succinyl-CoA: 3-methylbutanoate)
   Succinyl-CoA + 3-Methylbutanoic acid ⇌ Succinate + Isovaleryl-CoA  (cytosol)

22. Phosphate acetyltransferase, EC 2.3.1.8
   Phosphate + Propanoyl-CoA → CoA + Propanoyl phosphate  (cytosol)
   Genes: WP_092979893.1

23. Propionate kinase, EC 2.7.2.15
   ADP + Propanoyl phosphate ⇌ ATP + Propionate (n-C3:0)  (cytosol)
   Genes: WP_092979894.1

24. Allantoate amidohydrolase, EC 3.5.3.9
   Allantoate + 2 H+ + 2 H2O → CO2 + 2 Ammonium + (-)-Ureidoglycolate  (cytosol)

25. N-acetyl-D-mannosamine kinase, EC 2.7.1.60
   N-Acetyl-D-mannosamine + ATP → N-Acetyl-D-mannosamine 6-phosphate + ADP + H+  (cytosol)

26. L-fucose isomerase, EC 5.3.1.3
   D Arabinose ⇌ D-Ribulose  (cytosol)
   Genes: WP_092980516.1

27. 3,5-cyclic-nucleotide phosphodiesterase
   H2O + Cyclic diguanosine monophosphate → H+ + 5-Phosphoguanylyl(3->5)guanosine  (cytosol)
   Genes: WP_092982748.1 or WP_092982834.1 or WP_092983099.1

28. 2,4-dihydroxyhept-2-ene-1,7-dioic acid aldolase, EC 4.1.2.52
   2,4-Dihydroxyhept-2-enedioate → Pyruvate + Succinic semialdehyde  (cytosol)

29. D(-)-tartrate dehydratase, EC 4.2.1.81
   D-tartrate → H2O + Oxaloacetate  (cytosol)
   Genes: WP_092980106.1

30. Glucosamine-6-phosphate deaminase, EC 3.5.99.6
   D-Glucosamine 6-phosphate + H2O → D-Fructose 6-phosphate + Ammonium  (cytosol)
   Genes: WP_092979965.1

31. D-fructose 6-phosphate phosphatase
   D-Fructose 6-phosphate + H2O → D-Fructose + Phosphate  (cytosol)
   Genes: WP_092982710.1

32. Hexokinase (D-fructose:ATP), EC 2.7.1.4
   ATP + D-Fructose → ADP + D-Fructose 6-phosphate + H+  (cytosol)
   Genes: WP_092981582.1

33. Mannose-6-phosphate isomerase, EC 5.3.1.8
   D-Mannose 6-phosphate ⇌ D-Fructose 6-phosphate  (cytosol)
   Genes: WP_092980103.1 or WP_092982795.1 or WP_092983270.1

34. Xylose isomerase, EC 5.3.1.5
   D-Glucose ⇌ D-Fructose  (cytosol)
   Genes: WP_092980851.1

35. Galactitol-1-phosphate dehydrogenase, EC 1.1.1.251, 1.1.1.
   Galactitol 1-phosphate + NAD+ ⇌ H+ + NADH + D-Tagatose 6-phosphate  (cytosol)
   Genes: WP_092982724.1

36. Phosphofructokinase, EC 2.7.1.56
   ATP + D-Tagatose 6-phosphate → ADP + H+ + D-Tagatose 1,6-biphosphate  (cytosol)
   Genes: WP_092982569.1

37. Hydroxypyruvate isomerase, EC 5.3.1.22
   Hydroxypyruvate ⇌ 2-Hydroxy-3-oxopropanoate  (cytosol)
   Genes: WP_092982119.1

38. Tartronate semialdehyde reductase, EC 1.1.1.60
   2-Hydroxy-3-oxopropanoate + H+ + NADH ⇌ (R)-Glycerate + NAD+  (cytosol)

39. Hydroxypyruvate reductase (NADH), EC 1.1.1.81
   H+ + Hydroxypyruvate + NADH → (R)-Glycerate + NAD+  (cytosol)
   Genes: WP_092980888.1 or WP_092982333.1

40. Hydroxypyruvate reductase (NADPH), EC 1.1.1.81
   H+ + Hydroxypyruvate + NADPH → (R)-Glycerate + NADP+  (cytosol)
   Genes: WP_092982333.1

41. Ketoinositol reductase
   Myo-Inositol + NADP+ ⇌ H+ + NADPH + 2-Inosose  (cytosol)
   Genes: WP_092982055.1 or WP_092982218.1

42. B-galactosidase, EC 3.2.1.23
   H2O + Lactose → D-Galactose + D-Glucose  (cytosol)
   Genes: WP_092982990.1 or WP_092982991.1

43. Galactokinase, EC 2.7.1.6
   ATP + D-Galactose ⇌ ADP + Alpha-D-Galactose 1-phosphate + H+  (cytosol)
   Genes: WP_092981922.1

44. B-galactosidase, EC 3.2.1.23
   H2O + Lactose → D-Galactose + D-Glucose  (periplasm)
   Genes: WP_092982990.1

45. Lactaldehyde dehydrogenase, EC 1.2.1.22
   H2O + L-Lactaldehyde + NAD+ → 2 H+ + L-Lactate + NADH  (cytosol)
   Genes: WP_092982356.1

46. Methylmalonyl-CoA mutase
   Succinyl-CoA → (S)-Methylmalonyl-CoA  (cytosol)
   Genes: WP_092979983.1

47. Methylmalonyl-CoA decarboxylase, EC 4.1.1.9
   H+ + (S)-Methylmalonyl-CoA → CO2 + Propanoyl-CoA  (cytosol)

48. Methylmalonyl-CoA epimerase, EC 5.1.99.1
   (R)-Methylmalonyl-CoA ⇌ (S)-Methylmalonyl-CoA  (cytosol)
   Genes: WP_092981445.1

49. Methylmalonyl-CoA mutase, EC 5.4.99.2
   Succinyl-CoA → (R)-Methylmalonyl-CoA  (cytosol)
   Genes: WP_092979983.1 or (WP_092979982.1 and WP_092979983.1)

50. Maltose trehalose isomerase, EC 5.4.99.16
   Trehalose ⇌ Maltose  (cytosol)
   Genes: WP_092981580.1 or WP_092982659.1

51. Phosphoglycolate phosphatase, EC 3.1.3.18
   2-Phosphoglycolate + H2O → Glycolate + Phosphate  (cytosol)
   Genes: WP_092981921.1 or WP_092982626.1

52. Phosphoglucomutase, EC 5.4.2.5
   D-Glucose 1-phosphate ⇌ D-Glucose 6-phosphate  (cytosol)
   Genes: WP_092980257.1 or WP_092981921.1

53. Phosphomannomutase, EC 5.4.2.8
   D-Mannose 1-phosphate ⇌ D-Mannose 6-phosphate  (cytosol)
   Genes: WP_092979762.1 or WP_092982405.1

54. Mannose 6-phosphate phosphatase
   H2O + D-Mannose 6-phosphate → D-Mannose + Phosphate  (cytosol)
   Genes: WP_092982710.1

55. Hexokinase (D-mannose:ATP), EC 2.7.1.7
   ATP + D-Mannose → ADP + H+ + D-Mannose 6-phosphate  (cytosol)

56. Trehalose-6-phosphate hydrolase, EC 3.2.1.93
   H2O + Alpha,alpha'-Trehalose 6-phosphate → D-Glucose 6-phosphate + D-Glucose  (cytosol)
   Genes: WP_092981836.1 or WP_092981837.1 or WP_092982660.1

57. Alpha,alpha-trehalase, EC 3.2.1.28
   H2O + Trehalose → 2 D-Glucose  (cytosol)
   Genes: WP_092980947.1

58. Alpha,alpha-trehalase (periplasm), EC 3.2.1.28
   H2O + Trehalose → 2 D-Glucose  (periplasm)
   Genes: WP_092980947.1

59. UDPglucose 4-epimerase, EC 5.1.3.2
   UDPglucose ⇌ UDPgalactose  (cytosol)
   Genes: WP_092980702.1 or WP_092982526.1 or WP_092982539.1

60. Xylose isomerase, EC 5.3.1.5
   D-Xylose ⇌ D-Xylulose  (cytosol)
   Genes: WP_092980851.1

61. Xylulokinase, EC 2.7.1.17
   ATP + D-Xylulose → ADP + H+ + D-Xylulose 5-phosphate  (cytosol)
   Genes: WP_092980849.1

62. Ribose 5-phosphate phosphatase
   H2O + Alpha-D-Ribose 5-phosphate → Phosphate + D-Ribose  (cytosol)
   Genes: WP_092982710.1

63. Ribokinase, EC 2.7.1.15
   ATP + D-Ribose → ADP + H+ + Alpha-D-Ribose 5-phosphate  (cytosol)

Genes: WP_092982953.1, WP_092982758.1, WP_092982594.1, WP_092979961.1, WP_092982899.1, WP_092981589.1, WP_092982356.1, WP_092982434.1, WP_092980516.1, WP_092982748.1, WP_092982834.1, WP_092983099.1, WP_092980106.1, WP_092982710.1, WP_092981598.1, WP_092979965.1, WP_092981922.1, WP_092982724.1, WP_092981842.1, WP_092982166.1, WP_092981582.1, WP_092982119.1, WP_092980888.1, WP_092982333.1, WP_092982055.1, WP_092982218.1, WP_092982990.1, WP_092982991.1, WP_092982625.1, WP_092980103.1, WP_092982795.1, WP_092983270.1, WP_092981445.1, WP_092979983.1, WP_092979982.1, WP_092981580.1, WP_092982659.1, WP_092982569.1, WP_092981921.1, WP_092982626.1, WP_092980257.1, WP_092979762.1, WP_092982405.1, WP_092979894.1, WP_092979893.1, WP_092981836.1, WP_092981837.1, WP_092982660.1, WP_092980947.1, WP_092980702.1, WP_092982526.1, WP_092982539.1, WP_092980851.1, WP_092980849.1